ubiquinol-9 biosynthesis (eukaryotic) in Hapterophycus canaliculatus
Subsystem of phaeogem Hapterophycus canaliculatus MALE, a genome-scale metabolic model of Hapterophycus canaliculatus. It holds 4 reactions and 23 genes.

1. 2-octaprenyl-3-methyl-5-hydroxy-6-methoxy-1,4-benzoquinone methyltransferase
   S-adenosyl-L-methionine + 3-demethylubiquinol-9 => H+ + ubiquinol-9 + S-adenosyl-L-homocysteine  (cytosol)
   Genes: (H_canaliculatus_M_contigs10719_1_1) or (H_canaliculatus_M_contigs45778_1_1) or (H_canaliculatus_M_contigs11951_1_1) or (H_canaliculatus_M_contigs67266_1_1)

2. solanesyl-diphosphate:4-hydroxybenzoate nonaprenyltransferase
   all-trans-nonaprenyl diphosphate + 4-Hydroxybenzoate => 4-hydroxy-3-nonaprenylbenzoate + diphosphate  (cytosol)
   Genes: (H_canaliculatus_M_contigs1401_1_1) or (H_canaliculatus_M_contigs1697_5_1) or (H_canaliculatus_M_contigs8037_1_1)

3. RXN-9242
   S-adenosyl-L-methionine + 2-methoxy-6-all trans-nonaprenyl-1,4-benzoquinol => H+ + 6-methoxy-3-methyl-2-all-trans-nonaprenyl-1,4-benzoquinol + S-adenosyl-L-homocysteine  (cytosol)
   Genes: (H_canaliculatus_M_contigs4076_1_1) or (H_canaliculatus_M_contigs17051_1_1) or (H_canaliculatus_M_contigs4411_2_1) or (H_canaliculatus_M_contigs16568_1_1) or (H_canaliculatus_M_contigs1494_6_1) or (H_canaliculatus_M_contigs15512_1_3) or (H_canaliculatus_M_contigs17465_1_1) or (H_canaliculatus_M_contigs4105_2_1) or (H_canaliculatus_M_contigs16424_1_1) or (H_canaliculatus_M_contigs23790_1_1) or (H_canaliculatus_M_contigs7745_1_1) or (H_canaliculatus_M_contigs11750_1_1 and H_canaliculatus_M_contigs2851_1_1 and H_canaliculatus_M_contigs1632_1_1 and H_canaliculatus_M_contigs41658_1_1)

4. nonaprenyldihydroxybenzoate methyltransferase
   S-adenosyl-L-methionine + 3,4-dihydroxy-5-all-trans-nonaprenylbenzoate => H+ + 3-methoxy-4-hydroxy-5-all-trans-nonaprenylbenzoate + S-adenosyl-L-homocysteine  (cytosol)
   Genes: (H_canaliculatus_M_contigs10719_1_1) or (H_canaliculatus_M_contigs33791_2_1)